Organism: Rubrivivax gelatinosus IL144, genome GCF_000284255.1 (Betaproteobacteria); 1 of 17 orthologous groups of one pathway present.

- Ycf37, Photosystem I assembly protein Ycf37, contains TPR repeats (COG5714): RGE_RS09945 (WP_014428242.1, 758 aa)
Not found in this genome: PsaA (COG5701), PsaB (COG5702), PsaC (COG5703), PsaD (COG5704), PsaE (COG5705), PsaF (COG5706), PsaI (COG5707), PsaJ (COG5708), PsaK (COG5709), PsaL (COG5710), PsaM (COG5711), Ycf4 (COG5712), Ycf3 (COG5713), Ycf33 (COG5715), LHCA5 (COG5743), PsaX (COG5745)

Pathway or system: Photosystem I.
